Cysteine and methionine metabolism - Sphingosinicella microcystinivorans
KEGG pathway smic00270
Organism: Sphingosinicella microcystinivorans (Prokaryotes > Bacteria > Alphaproteobacteria > Sphingosinicella)
The steps and any description are KEGG's general ones. This genome's genes are matched to them by orthology.
Class: Metabolism > Amino acid metabolism

Cysteine and methionine are sulfur-containing amino acids. Cysteine is synthesized from serine through different pathways in different organism groups. In bacteria and plants, cysteine is converted from serine (via acetylserine) by transfer of hydrogen sulfide. In animals, methionine-derived homocysteine is used as sulfur source and its condensation product with serine (cystathionine) is converted to cysteine. Cysteine is metabolized to pyruvate in multiple routes. Methionine is an essential amino acid, which animals cannot synthesize. In bacteria and plants, methionine is synthesized from aspartate. S-Adenosylmethionine (SAM), synthesized from methionine and ATP, is a methyl group donor in many important transfer reactions including DNA methylation for regulation of gene expression. SAM may also be used to regenerate methionine in the methionine salvage pathway.

Cysteine biosynthesis, serine => cysteine (module M00021, complete in this genome):
1. L-Serine <=> O-Acetyl-L-serine. L-Serine + Acetyl-CoA <=> O-Acetyl-L-serine + CoA (R00586, EC 2.3.1.30). Catalysed by serine O-acetyltransferase: SmB9_34240.
2. O-Acetyl-L-serine + Hydrogen sulfide => L-Cysteine. O-Acetyl-L-serine + Hydrogen sulfide <=> L-Cysteine + Acetate (R00897, EC 2.5.1.47). Catalysed by cysteine synthase: cysK_1 (SmB9_27430), cysK_2 (SmB9_36280), SmB9_18080, SmB9_29490.

Methionine biosynthesis, aspartate => homoserine => methionine (module M00017, partly present):
1. L-Aspartate => 4-Phospho-L-aspartate. ATP + L-Aspartate <=> ADP + 4-Phospho-L-aspartate (R00480, EC 2.7.2.4). Catalysed by aspartate kinase: SmB9_33680, SmB9_21730.
2. 4-Phospho-L-aspartate => L-Aspartate 4-semialdehyde. L-Aspartate 4-semialdehyde + Orthophosphate + NADP+ <=> 4-Phospho-L-aspartate + NADPH + H+ (R02291, EC 1.2.1.11). Catalysed by aspartate-semialdehyde dehydrogenase: asd_2 (SmB9_33720), asd_1 (SmB9_12580).
3. L-Aspartate 4-semialdehyde <=> L-Homoserine. L-Homoserine + NAD+ <=> L-Aspartate 4-semialdehyde + NADH + H+ (R01773, EC 1.1.1.3). Catalysed by homoserine dehydrogenase: SmB9_19680. Alternatively: L-Homoserine + NADP+ <=> L-Aspartate 4-semialdehyde + NADPH + H+ (R01775, EC 1.1.1.3). Catalysed by homoserine dehydrogenase: SmB9_19680.
4. L-Homoserine <=> O-Succinyl-L-homoserine. Succinyl-CoA + L-Homoserine <=> CoA + O-Succinyl-L-homoserine (R01777, EC 2.3.1.46). Catalysed by homoserine O-succinyltransferase/O-acetyltransferase: metA (SmB9_13340).
5. O-Succinyl-L-homoserine => L-Cystathionine. Reaction R03260. No gene is listed for this step.
6. From the product of step 3: L-Homoserine => O-Phospho-L-homoserine. Reaction R01771. No gene is listed for this step.
7. O-Phospho-L-homoserine => L-Cystathionine. Reaction R13363. No gene is listed for this step.
8. L-Cystathionine => L-Homocysteine. L-Cystathionine + H2O <=> L-Homocysteine + Ammonia + Pyruvate (R01286, EC 4.4.1.13). Catalysed by cysteine-S-conjugate beta-lyase: metC (SmB9_23710).
9. L-Homocysteine => L-Methionine. 5-Methyltetrahydrofolate + L-Homocysteine <=> Tetrahydrofolate + L-Methionine (R00946, EC 2.1.1.13). Catalysed by 5-methyltetrahydrofolate--homocysteine methyltransferase: SmB9_22440, SmB9_22450. Alternatively: 5-Methyltetrahydropteroyltri-L-glutamate + L-Homocysteine <=> Tetrahydropteroyltri-L-glutamate + L-Methionine (R04405, EC 2.1.1.14). Catalysed by 5-methyltetrahydropteroyltriglutamate--homocysteine methyltransferase: metE (SmB9_09880).

Methionine salvage pathway (module M00034, partly present):
1. L-Methionine => S-Adenosyl-L-methionine. Orthophosphate + Diphosphate + S-Adenosyl-L-methionine <=> ATP + L-Methionine + H2O (R00177, EC 2.5.1.6). Catalysed by S-adenosylmethionine synthetase: metK (SmB9_06610).
2. S-Adenosyl-L-methionine => S-Adenosylmethioninamine. Reaction R00178. No gene is listed for this step.
3. S-Adenosylmethioninamine => 5'-Methylthioadenosine. Reaction R01920. No gene is listed for this step.
4. 5'-Methylthioadenosine => 5-Methylthio-D-ribose. Reaction R01401. No gene is listed for this step.
5. 5-Methylthio-D-ribose => S-Methyl-5-thio-D-ribose 1-phosphate. Reaction R04143. No gene is listed for this step.
Alternative to steps 4-5: 5'-Methylthioadenosine => S-Methyl-5-thio-D-ribose 1-phosphate. 5'-Methylthioadenosine + Orthophosphate <=> Adenine + S-Methyl-5-thio-D-ribose 1-phosphate (R01402, EC 2.4.2.28). Catalysed by 5'-methylthioadenosine phosphorylase: mtnP (SmB9_04530); purine-nucleoside/S-methyl-5'-thioadenosine phosphorylase / adenosine deaminase: SmB9_35660.
6. S-Methyl-5-thio-D-ribose 1-phosphate <=> S-Methyl-5-thio-D-ribulose 1-phosphate (R04420, EC 5.3.1.23). Catalysed by methylthioribose-1-phosphate isomerase: mtnA (SmB9_03690).
7. S-Methyl-5-thio-D-ribulose 1-phosphate => 2,3-Diketo-5-methylthiopentyl-1-phosphate. S-Methyl-5-thio-D-ribulose 1-phosphate <=> 2,3-Diketo-5-methylthiopentyl-1-phosphate + H2O (R07392, EC 4.2.1.109). Catalysed by methylthioribulose-1-phosphate dehydratase: mtnB (SmB9_03720).
8. 2,3-Diketo-5-methylthiopentyl-1-phosphate => 2-Hydroxy-3-keto-5-methylthiopentenyl-1-phosphate. Reaction R07393. No gene is listed for this step.
9. 2-Hydroxy-3-keto-5-methylthiopentenyl-1-phosphate => 1,2-Dihydroxy-5-(methylthio)pent-1-en-3-one. Reaction R07394. No gene is listed for this step.
Alternative to steps 8-9: 2,3-Diketo-5-methylthiopentyl-1-phosphate => 1,2-Dihydroxy-5-(methylthio)pent-1-en-3-one. 2,3-Diketo-5-methylthiopentyl-1-phosphate + H2O <=> 1,2-Dihydroxy-5-(methylthio)pent-1-en-3-one + Orthophosphate (R07395, EC 3.1.3.77). Catalysed by enolase-phosphatase E1: mtnC (SmB9_03700).
10. 1,2-Dihydroxy-5-(methylthio)pent-1-en-3-one => 4-Methylthio-2-oxobutanoic acid. 1,2-Dihydroxy-5-(methylthio)pent-1-en-3-one + Oxygen <=> 4-Methylthio-2-oxobutanoic acid + Formate (R07364, EC 1.13.11.54). Catalysed by 1,2-dihydroxy-3-keto-5-methylthiopentene dioxygenase: mtnD (SmB9_03710).
11. 4-Methylthio-2-oxobutanoic acid => L-Methionine. 4-Methylthio-2-oxobutanoic acid + L-Glutamate <=> L-Methionine + 2-Oxoglutarate (R07396, EC 2.6.1.57). Catalysed by aromatic-amino-acid transaminase: SmB9_00720, SmB9_16920.

Further reactions:
S-Adenosyl-L-homocysteine => L-Homocysteine. S-Adenosyl-L-homocysteine + H2O <=> Adenosine + L-Homocysteine (R00192, EC 3.13.2.1). Catalysed by adenosylhomocysteinase: ahcY (SmB9_12700).
L-Methionine => Methanethiol. L-Methionine + H2O <=> Methanethiol + Ammonia + 2-Oxobutanoate (R00654, EC 4.4.1.11). Catalysed by methionine-gamma-lyase: mdeA (SmB9_02870).
Methanethiol => L-Methionine. O-Acetyl-L-homoserine + Methanethiol <=> L-Methionine + Acetate (R00651, EC 2.5.1.49). Catalysed by O-acetylhomoserine (thiol)-lyase: SmB9_23380.
5'-Methylthioadenosine => 5'-S-Methyl-5'-thioinosine. 5'-Methylthioadenosine + H2O <=> 5'-S-Methyl-5'-thioinosine + Ammonia (R09660, EC 3.5.4.31). Catalysed by 5-methylthioadenosine/S-adenosylhomocysteine deaminase: SmB9_19920.
1,2-Dihydroxy-5-(methylthio)pent-1-en-3-one => 3-(Methylthio)propanoate. 1,2-Dihydroxy-5-(methylthio)pent-1-en-3-one + Oxygen <=> 3-(Methylthio)propanoate + Formate + CO (R07363, EC 1.13.11.53). Catalysed by 1,2-dihydroxy-3-keto-5-methylthiopentene dioxygenase: mtnD.
S-Inosyl-L-homocysteine => S-Adenosyl-L-homocysteine. S-Adenosyl-L-homocysteine + H2O <=> S-Inosyl-L-homocysteine + Ammonia (R00193, EC 3.5.4.28). Catalysed by 5-methylthioadenosine/S-adenosylhomocysteine deaminase: SmB9_19920.
L-Homoserine => O-Acetyl-L-homoserine. Acetyl-CoA + L-Homoserine <=> CoA + O-Acetyl-L-homoserine (R01776, EC 2.3.1.31). Catalysed by homoserine O-succinyltransferase/O-acetyltransferase: metA.
O-Acetyl-L-homoserine => L-Homocysteine. O-Acetyl-L-homoserine + Hydrogen sulfide <=> L-Homocysteine + Acetate (R01287, EC 2.5.1.49). Catalysed by O-acetylhomoserine (thiol)-lyase: SmB9_23380.
O-Acetyl-L-homoserine => L-Homocysteine. O-Acetyl-L-homoserine + Thiosulfate + Thioredoxin + H+ <=> L-Homocysteine + Sulfite + Thioredoxin disulfide + Acetate (R02026). Catalysed by O-acetylhomoserine (thiol)-lyase: SmB9_23380.
2-Oxobutanoate <=> (S)-2-Aminobutanoate. (S)-2-Aminobutanoate + 2-Oxoglutarate <=> 2-Oxobutanoate + L-Glutamate (R10991, EC 2.6.1.42). Catalysed by branched-chain amino acid aminotransferase: ilvE (SmB9_32060).
(S)-2-Aminobutanoate => gamma-L-Glutamyl-L-2-aminobutyrate. ATP + L-Glutamate + (S)-2-Aminobutanoate <=> ADP + Orthophosphate + gamma-L-Glutamyl-L-2-aminobutyrate (R10993, EC 6.3.2.2). Catalysed by glutamate---cysteine ligase: gsh1 (SmB9_05810).
gamma-L-Glutamyl-L-2-aminobutyrate => Ophthalmate. ATP + gamma-L-Glutamyl-L-2-aminobutyrate + Glycine <=> ADP + Orthophosphate + Ophthalmate (R10994, EC 6.3.2.3). Catalysed by glutathione synthase: gshB (SmB9_15320).
O-Succinyl-L-homoserine => L-Homocysteine. O-Succinyl-L-homoserine + Hydrogen sulfide <=> L-Homocysteine + Succinate (R01288, EC 2.5.1.-). Catalysed by O-succinylhomoserine sulfhydrylase: metZ (SmB9_19580).
L-Cysteine <=> Pyruvate. L-Cysteine + H2O <=> Hydrogen sulfide + Pyruvate + Ammonia (R00782, EC 4.4.1.13). Catalysed by cysteine-S-conjugate beta-lyase: metC.
3-Sulfino-L-alanine => 3-Sulfinylpyruvate. 3-Sulfino-L-alanine + 2-Oxoglutarate <=> 3-Sulfinylpyruvate + L-Glutamate (R02619, EC 2.6.1.1). Catalysed by aspartate aminotransferase: aatA (SmB9_28730).
Mercaptopyruvate => Pyruvate. Mercaptopyruvate + Thioredoxin <=> Hydrogen sulfide + Pyruvate + Thioredoxin disulfide (R03105, EC 2.8.1.2). Catalysed by thiosulfate/3-mercaptopyruvate sulfurtransferase: SseA (SmB9_23720).
L-Cysteine <=> Mercaptopyruvate. L-Cysteine + 2-Oxoglutarate <=> Mercaptopyruvate + Glutamate (R00896, EC 2.6.1.1). Catalysed by aspartate aminotransferase: aatA.
L-Cysteate <=> 3-Sulfopyruvate. L-Cysteate + 2-Oxoglutarate <=> 3-Sulfopyruvate + L-Glutamate (R02433, EC 2.6.1.1). Catalysed by aspartate aminotransferase: aatA.
L-Cystine => Thiocysteine. L-Cystine + H2O <=> Pyruvate + Ammonia + Thiocysteine (R02408, EC 4.4.1.13). Catalysed by cysteine-S-conjugate beta-lyase: metC.
L-Serine => Dehydroalanine. L-Serine <=> Dehydroalanine + H2O (R00590, EC 4.3.1.17). Catalysed by L-serine dehydratase: SmB9_06870.
O-Phospho-L-serine <=> 3-Phosphonooxypyruvate. O-Phospho-L-serine + 2-Oxoglutarate <=> 3-Phosphonooxypyruvate + L-Glutamate (R04173, EC 2.6.1.52). Catalysed by phosphoserine aminotransferase: serC (SmB9_22170).
3-Phosphonooxypyruvate <=> 3-Phospho-D-glycerate. 3-Phospho-D-glycerate + NAD+ <=> 3-Phosphonooxypyruvate + NADH + H+ (R01513, EC 1.1.1.95). Catalysed by D-3-phosphoglycerate dehydrogenase / 2-oxoglutarate reductase: SmB9_22160.
O-Phospho-L-serine => L-Cysteine. O-Phospho-L-serine + Hydrogen sulfide <=> L-Cysteine + Orthophosphate (R07274, EC 2.5.1.47). Catalysed by cysteine synthase: cysK_1, cysK_2, SmB9_18080, SmB9_29490.
(2R)-3-Sulfolactate <=> 3-Sulfopyruvate. (2R)-3-Sulfolactate + NAD+ <=> 3-Sulfopyruvate + NADH + H+ (R07136, EC 1.1.1.37). Catalysed by malate dehydrogenase: mdh (SmB9_22290).

Compounds on the reference map, across all species:
S-Adenosyl-L-methionine; S-Adenosyl-L-homocysteine; Pyruvate; L-Alanine; L-Aspartate; Glutathione; Sulfate; L-Serine; L-Methionine; Sulfite; L-Cysteine; 2-Oxobutanoate; L-Homocysteine; 5'-Methylthioadenosine; 3-Phospho-D-glycerate; L-Homoserine; Hydrogen sulfide; Methanethiol; L-Aspartate 4-semialdehyde; L-Cystine; L-Cysteate; 3-Sulfino-L-alanine; D-Cysteine; Mercaptopyruvate; O-Acetyl-L-serine; O-Phospho-L-serine; O-Acetyl-L-homoserine; O-Phospho-L-homoserine; O-Succinyl-L-homoserine; S-Adenosylmethioninamine; 4-Methylthio-2-oxobutanoic acid; 1-Aminocyclopropane-1-carboxylate; L-Homocystine; Thiocysteine; Dehydroalanine; L-Cystathionine; (S)-2-Aminobutanoate; L-Methionine S-oxide; 4-Phospho-L-aspartate; 5-Methylthio-D-ribose; N-Formylmethionine; 3-Phosphonooxypyruvate; S-Inosyl-L-homocysteine; S-Ribosyl-L-homocysteine; S-Methyl-5-thio-D-ribose 1-phosphate; S-Methyl-5-thio-D-ribulose 1-phosphate; Nicotianamine; Aminoacyl-L-methionine; S-Glutathionyl-L-cysteine; 3-Sulfinylpyruvate; 3-Sulfopyruvate; 3-Mercaptolactate; S-Sulfo-L-cysteine; Ethylene; 3-(Methylthio)propanoate; Sulfur dioxide; 1-Deoxy-D-xylulose 5-phosphate; HSO3-; (S)-3-Sulfolactate; (2R)-3-Sulfolactate; 1,2-Dihydroxy-5-(methylthio)pent-1-en-3-one; 2,3-Diketo-5-methylthiopentyl-1-phosphate; 2-Hydroxy-3-keto-5-methylthiopentenyl-1-phosphate; N-Acyl-L-homoserine lactone; 5'-S-Methyl-5'-thioinosine; gamma-L-Glutamyl-L-2-aminobutyrate; Ophthalmate; S-Methyl-1-thio-D-xylulose 5-phosphate

Modules complete in this genome:
Cysteine biosynthesis, serine => cysteine (M00021)

Related pathways:
Glycolysis / Gluconeogenesis; Alanine, aspartate and glutamate metabolism; Glycine, serine and threonine metabolism; Valine, leucine and isoleucine biosynthesis; Taurine and hypotaurine metabolism; Glutathione metabolism; Pyruvate metabolism; Propanoate metabolism; Pantothenate and CoA biosynthesis; Terpenoid backbone biosynthesis; Sulfur metabolism
